Glycerolipid metabolism - Babylonia areolata (ivory shell)
KEGG pathway barl00561
Organism: Babylonia areolata (ivory shell) (Eukaryotes > Animals > other Protostomes > Mollusks)
Genes are placed on KEGG's reference pathway by orthology. The organism may not use every step.
Only part of this genome's gene assignments is listed here.
Class: Metabolism > Lipid metabolism

[Triacylglycerol biosynthesis (module M00089, complete in this genome)]
1. sn-Glycerol 3-phosphate => 1-Acyl-sn-glycerol 3-phosphate. sn-Glycerol 3-phosphate + Acyl-CoA <=> 1-Acyl-sn-glycerol 3-phosphate + CoA (R00851, EC 2.3.1.15). Catalysed by glycerol-3-phosphate O-acyltransferase 1/2: 143279464.
2. 1-Acyl-sn-glycerol 3-phosphate => Phosphatidate. Phosphatidate + CoA <=> 1-Acyl-sn-glycerol 3-phosphate + Acyl-CoA (R02241, EC 2.3.1.51). Catalysed by lysophosphatidate acyltransferase: 143276166; lysocardiolipin and lysophospholipid acyltransferase: 143281030; lysophosphatidic acid acyltransferase / lysophosphatidylinositol acyltransferase: 143297795; lysophosphatidiate acyltransferase: 143295119.
3. Phosphatidate => 1,2-Diacyl-sn-glycerol. Phosphatidate + H2O <=> 1,2-Diacyl-sn-glycerol + Orthophosphate (R02239, EC 3.1.3.4). Catalysed by diacylglycerol diphosphate phosphatase / phosphatidate phosphatase: 143293652.
4. 1,2-Diacyl-sn-glycerol => Triacylglycerol. Triacylglycerol + CoA <=> 1,2-Diacyl-sn-glycerol + Acyl-CoA (R02251, EC 2.3.1.20). Catalysed by diacylglycerol O-acyltransferase 1: 143300132.

[Further reactions]
1-Acylglycerol => Glycerol. 1-Acylglycerol + H2O <=> Glycerol + Fatty acid (R01351, EC 3.1.1.23). Catalysed by acylglycerol lipase: 143299979; abhydrolase domain-containing protein 16A: 143276000.
Glycerol => sn-Glycerol 3-phosphate. ATP + Glycerol <=> ADP + sn-Glycerol 3-phosphate (R00847, EC 2.7.1.30). Catalysed by glycerol kinase: 143277689.
1-Acylglycerol => 1-Acyl-sn-glycerol 3-phosphate. ATP + 1-Acylglycerol <=> ADP + 1-Acyl-sn-glycerol 3-phosphate (R02757, EC 2.7.1.94). Catalysed by acylglycerol kinase: 143283846.
1-Acylglycerol => 1,2-Diacyl-sn-glycerol. Acyl-CoA + 1-Acylglycerol <=> CoA + 1,2-Diacyl-sn-glycerol (R03755, EC 2.3.1.22). Catalysed by DGAT1/2-independent enzyme synthesizing storage lipids: 143295323.
1,2-Diacyl-sn-glycerol => Phosphatidate. ATP + 1,2-Diacyl-sn-glycerol <=> ADP + Phosphatidate (R02240, EC 2.7.1.107). Catalysed by diacylglycerol kinase (ATP): 143283556.
1-Acylglycerol => 1,2-Diacyl-sn-glycerol. 2,3-Dehydroacyl-CoA + 1-Acylglycerol <=> CoA + 1,2-Diacyl-sn-glycerol (R03756, EC 2.3.1.22). Catalysed by DGAT1/2-independent enzyme synthesizing storage lipids: 143295323.
D-Glyceraldehyde <=> D-Glycerate. D-Glyceraldehyde + NAD+ + H2O <=> D-Glycerate + NADH + H+ (R01752, EC 1.2.1.3). Catalysed by aldehyde dehydrogenase family 9 member A1: 143275282; aldehyde dehydrogenase family 7 member A1: 143281954.
D-Glycerate => 2-Phospho-D-glycerate. D-Glycerate + ATP <=> 2-Phospho-D-glycerate + ADP (R08572, EC 2.7.1.165). Catalysed by glycerate 2-kinase: 143300062.
Glycerol <=> D-Glyceraldehyde. Glycerol + NADP+ <=> D-Glyceraldehyde + NADPH + H+ (R01041, EC 1.1.1.2). Catalysed by alcohol dehydrogenase (NADP+): 143293921.

[Modules complete in this genome]
Triacylglycerol biosynthesis (M00089)
